CTP biosynthesis via de novo pathway in Aquiluna borgnonia

Class: Pyrimidine metabolism. Proteins placed by automatic annotation (unreviewed entries).

Sub-pathway: UDP from UMP (UMPK route)
Step 1 of 1: UMP kinase (EC 2.7.4.22). Genes: pyrH (HRU87_02470, A0A7D4PX18)
  UMP + ATP = UDP + ADP [RHEA:24400]

Sub-pathway: CTP from UDP
Step 2 of 2: CTP synthase (glutamine hydrolyzing) (EC 6.3.4.2). Genes: pyrG (HRU87_04370, A0A7D4ULS3)
  UTP + L-glutamine + ATP + H2O = CTP + L-glutamate + ADP + phosphate + 2 H(+) [RHEA:26426]
  UTP + NH4(+) + ATP = CTP + ADP + phosphate + 2 H(+) [RHEA:16597]
  L-glutamine + H2O = L-glutamate + NH4(+) [RHEA:15889]
